RNA polymerase - Bartonella krasnovii OE 1-1
KEGG pathway barn03020
Organism: Bartonella krasnovii OE 1-1 (Prokaryotes > Bacteria > Alphaproteobacteria > Bartonella)
Genes are placed on KEGG's reference pathway by orthology. The organism may not use every step.
Class: Genetic Information Processing > Transcription

## Genes
  rpoB (D1092_02510): DNA-directed RNA polymerase subunit beta [K03043; EC 2.7.7.6]
  rpoC (D1092_02515): DNA-directed RNA polymerase subunit beta' [K03046; EC 2.7.7.6]
  D1092_05140: DNA-directed RNA polymerase subunit alpha [K03040; EC 2.7.7.6]
  D1092_01970: DNA-directed RNA polymerase subunit omega [K03060; EC 2.7.7.6]
